Receptor: ASTN1
Organism: Ovis aries

Ligands in cell-cell communication lists:
CDH2: listed by ConnectomeDB2025; inferred from the human pair; PMID 30262652